Dimethylallyl diphosphate biosynthesis in Hespellia stercorisuis DSM 15480

Class: Isoprenoid biosynthesis. Proteins placed by automatic annotation (unreviewed entries).

Sub-pathway: dimethylallyl diphosphate from (2E)-4-hydroxy-3-methylbutenyl diphosphate
Step 1 of 1: 4-hydroxy-3-methylbut-2-enyl diphosphate reductase (EC 1.17.7.4). Genes: ispH (SAMN02745243_00031, A0A1M6HIA4)
  isopentenyl diphosphate + 2 oxidized [2Fe-2S]-[ferredoxin] + H2O = (2E)-4-hydroxy-3-methylbut-2-enyl diphosphate + 2 reduced [2Fe-2S]-[ferredoxin] + 2 H(+) [RHEA:24488]
  dimethylallyl diphosphate + 2 oxidized [2Fe-2S]-[ferredoxin] + H2O = (2E)-4-hydroxy-3-methylbut-2-enyl diphosphate + 2 reduced [2Fe-2S]-[ferredoxin] + 2 H(+) [RHEA:24825]
